Beta-alanine biosynthesis in Leersia perrieri

Class: Amino-acid biosynthesis. Proteins placed by automatic annotation (unreviewed entries).

Other members. Genes: LPERR02G25950 (A0A0D9VKR5)
